EMBL GEMs Belnapia rosea CGMCC 1 10758: Butanoate metabolism
Organism: Belnapia rosea CGMCC 1 10758
3 reactions and 3 genes.
The model file names no subsystems; reactions are grouped by the subsystem or pathway that their identifiers have in BiGG, VMH, KEGG or MetaCyc, so a group may be only a fragment of its pathway.

1. Acetoin dehydrogenase, EC 1.1.1.303
   Nicotinamide adenine dinucleotide + R Acetoin => H+ + Nicotinamide adenine dinucleotide - reduced + Diacetyl  (cytosol)
   Genes: WP_090562785.1

2. Acetoin dehydrogenase
   Nicotinamide adenine dinucleotide phosphate + R Acetoin => H+ + Nicotinamide adenine dinucleotide phosphate - reduced + Diacetyl  (cytosol)
   Genes: WP_090562785.1

3. HCO3 equilibration reaction, EC 4.2.1.1
   CO2 + H2O <=> H+ + Bicarbonate  (cytosol)
   Genes: WP_090563991.1 or WP_090566588.1 (can also be spontaneous)